# RNA processing > messenger ribonucleoparticle (mRNP) export > TREX/THO mRNP trafficking complex > THO subcomplex > component THOC6

Organism: Triticum dicoccoides
Source: MapMan bin assignment (PLAZA 5.0)

Genes assigned to this bin (2):
- LOC119309070 (THO complex subunit 6-like)
- TRIDC5AG030840

Identifier: 16.10.1.1.5
Parent bin: RNA processing > messenger ribonucleoparticle (mRNP) export > TREX/THO mRNP trafficking complex > THO subcomplex
